# Fatty acid biosynthesis - Staphylococcus hyicus
KEGG pathway shu00061
Organism: Staphylococcus hyicus (Prokaryotes > Bacteria > Bacilli > Staphylococcus)
Genes are placed on KEGG's reference pathway by orthology. The organism may not use every step.
Only part of this genome's gene assignments is listed here.
Class: Metabolism > Lipid metabolism

## Fatty acid biosynthesis, elongation (module M00083, complete in this genome)
1) Acetyl-[acyl-carrier protein] + Malonyl-[acyl-carrier protein] => Acetoacetyl-[acp]. Acetyl-[acyl-carrier protein] + Malonyl-[acyl-carrier protein] <=> Acetoacetyl-[acp] + CO2 + Acyl-carrier protein (R04355, EC 2.3.1.179). Catalysed by 3-oxoacyl-[acyl-carrier-protein] synthase II: fabF (SHYC_09395).
2) Acetoacetyl-[acp] <=> (3R)-3-Hydroxybutanoyl-[acyl-carrier protein]. (3R)-3-Hydroxybutanoyl-[acyl-carrier protein] + NADP+ <=> Acetoacetyl-[acp] + NADPH + H+ (R04533, EC 1.1.1.100). Catalysed by 3-oxoacyl-[acyl-carrier protein] reductase: SHYC_00400, fabG-1 (SHYC_07985), fabG-2 (SHYC_08260).
3) (3R)-3-Hydroxybutanoyl-[acyl-carrier protein] <=> But-2-enoyl-[acyl-carrier protein]. (3R)-3-Hydroxybutanoyl-[acyl-carrier protein] <=> But-2-enoyl-[acyl-carrier protein] + H2O (R04428, EC 4.2.1.59). Catalysed by 3-hydroxyacyl-[acyl-carrier-protein] dehydratase: fabZ (SHYC_03790).
4) But-2-enoyl-[acyl-carrier protein] <=> Butyryl-[acp]. Butyryl-[acp] + NAD+ <=> But-2-enoyl-[acyl-carrier protein] + NADH + H+ (R04429, EC 1.3.1.9). Catalysed by enoyl-[acyl-carrier protein] reductase I: fabI (SHYC_09290). Alternatively: Butyryl-[acp] + NADP+ <=> But-2-enoyl-[acyl-carrier protein] + NADPH + H+ (R04430, EC 1.3.1.10). Catalysed by enoyl-[acyl-carrier protein] reductase I: fabI.
5) Butyryl-[acp] + Malonyl-[acyl-carrier protein] => 3-Oxohexanoyl-[acp]. Butyryl-[acp] + Malonyl-[acyl-carrier protein] <=> 3-Oxohexanoyl-[acp] + CO2 + Acyl-carrier protein (R04952, EC 2.3.1.179). Catalysed by 3-oxoacyl-[acyl-carrier-protein] synthase II: fabF.
6) 3-Oxohexanoyl-[acp] <=> (3R)-3-Hydroxyhexanoyl-[acyl-carrier protein]. (3R)-3-Hydroxyhexanoyl-[acyl-carrier protein] + NADP+ <=> 3-Oxohexanoyl-[acp] + NADPH + H+ (R04953, EC 1.1.1.100). Catalysed by 3-oxoacyl-[acyl-carrier protein] reductase: SHYC_00400, fabG-1, fabG-2.
7) (3R)-3-Hydroxyhexanoyl-[acyl-carrier protein] <=> trans-Hex-2-enoyl-[acp]. (3R)-3-Hydroxyhexanoyl-[acyl-carrier protein] <=> trans-Hex-2-enoyl-[acp] + H2O (R04954, EC 4.2.1.59). Catalysed by 3-hydroxyacyl-[acyl-carrier-protein] dehydratase: fabZ.
8) trans-Hex-2-enoyl-[acp] <=> Hexanoyl-[acp]. Hexanoyl-[acp] + NAD+ <=> trans-Hex-2-enoyl-[acp] + NADH + H+ (R04955, EC 1.3.1.9). Catalysed by enoyl-[acyl-carrier protein] reductase I: fabI. Alternatively: Hexanoyl-[acp] + NADP+ <=> trans-Hex-2-enoyl-[acp] + NADPH + H+ (R04956, EC 1.3.1.10). Catalysed by enoyl-[acyl-carrier protein] reductase I: fabI.
9) Hexanoyl-[acp] + Malonyl-[acyl-carrier protein] => 3-Oxooctanoyl-[acp]. Hexanoyl-[acp] + Malonyl-[acyl-carrier protein] <=> 3-Oxooctanoyl-[acp] + CO2 + Acyl-carrier protein (R04957, EC 2.3.1.179). Catalysed by 3-oxoacyl-[acyl-carrier-protein] synthase II: fabF.
10) 3-Oxooctanoyl-[acp] <=> (3R)-3-Hydroxyoctanoyl-[acyl-carrier protein]. (3R)-3-Hydroxyoctanoyl-[acyl-carrier protein] + NADP+ <=> 3-Oxooctanoyl-[acp] + NADPH + H+ (R04536, EC 1.1.1.100). Catalysed by 3-oxoacyl-[acyl-carrier protein] reductase: SHYC_00400, fabG-1, fabG-2.
11) (3R)-3-Hydroxyoctanoyl-[acyl-carrier protein] <=> trans-Oct-2-enoyl-[acp]. (3R)-3-Hydroxyoctanoyl-[acyl-carrier protein] <=> trans-Oct-2-enoyl-[acp] + H2O (R04537, EC 4.2.1.59). Catalysed by 3-hydroxyacyl-[acyl-carrier-protein] dehydratase: fabZ.
12) trans-Oct-2-enoyl-[acp] <=> Octanoyl-[acp]. Octanoyl-[acp] + NAD+ <=> trans-Oct-2-enoyl-[acp] + NADH + H+ (R04958, EC 1.3.1.9). Catalysed by enoyl-[acyl-carrier protein] reductase I: fabI. Alternatively: Octanoyl-[acp] + NADP+ <=> trans-Oct-2-enoyl-[acp] + NADPH + H+ (R04959, EC 1.3.1.10). Catalysed by enoyl-[acyl-carrier protein] reductase I: fabI.
13) Octanoyl-[acp] + Malonyl-[acyl-carrier protein] => 3-Oxodecanoyl-[acp]. Octanoyl-[acp] + Malonyl-[acyl-carrier protein] <=> 3-Oxodecanoyl-[acp] + CO2 + Acyl-carrier protein (R04960, EC 2.3.1.179). Catalysed by 3-oxoacyl-[acyl-carrier-protein] synthase II: fabF.
14) 3-Oxodecanoyl-[acp] <=> (3R)-3-Hydroxydecanoyl-[acyl-carrier protein]. (3R)-3-Hydroxydecanoyl-[acyl-carrier protein] + NADP+ <=> 3-Oxodecanoyl-[acp] + NADPH (R04534, EC 1.1.1.100). Catalysed by 3-oxoacyl-[acyl-carrier protein] reductase: SHYC_00400, fabG-1, fabG-2.
15) (3R)-3-Hydroxydecanoyl-[acyl-carrier protein] <=> trans-Dec-2-enoyl-[acp]. (3R)-3-Hydroxydecanoyl-[acyl-carrier protein] <=> trans-Dec-2-enoyl-[acp] + H2O (R04535, EC 4.2.1.59). Catalysed by 3-hydroxyacyl-[acyl-carrier-protein] dehydratase: fabZ.
16) trans-Dec-2-enoyl-[acp] <=> Decanoyl-[acp]. Decanoyl-[acp] + NAD+ <=> trans-Dec-2-enoyl-[acp] + NADH + H+ (R04961, EC 1.3.1.9). Catalysed by enoyl-[acyl-carrier protein] reductase I: fabI. Alternatively: Decanoyl-[acp] + NADP+ <=> trans-Dec-2-enoyl-[acp] + NADPH + H+ (R04962, EC 1.3.1.10). Catalysed by enoyl-[acyl-carrier protein] reductase I: fabI.
17) Decanoyl-[acp] + Malonyl-[acyl-carrier protein] => 3-Oxododecanoyl-[acp]. Decanoyl-[acp] + Malonyl-[acyl-carrier protein] <=> 3-Oxododecanoyl-[acp] + CO2 + Acyl-carrier protein (R04963, EC 2.3.1.179). Catalysed by 3-oxoacyl-[acyl-carrier-protein] synthase II: fabF.
18) 3-Oxododecanoyl-[acp] <=> (3R)-3-Hydroxydodecanoyl-[acyl-carrier protein]. (3R)-3-Hydroxydodecanoyl-[acyl-carrier protein] + NADP+ <=> 3-Oxododecanoyl-[acp] + NADPH + H+ (R04964, EC 1.1.1.100). Catalysed by 3-oxoacyl-[acyl-carrier protein] reductase: SHYC_00400, fabG-1, fabG-2.
19) (3R)-3-Hydroxydodecanoyl-[acyl-carrier protein] <=> trans-Dodec-2-enoyl-[acp]. (3R)-3-Hydroxydodecanoyl-[acyl-carrier protein] <=> trans-Dodec-2-enoyl-[acp] + H2O (R04965, EC 4.2.1.59). Catalysed by 3-hydroxyacyl-[acyl-carrier-protein] dehydratase: fabZ.
20) trans-Dodec-2-enoyl-[acp] <=> Dodecanoyl-[acyl-carrier protein]. Dodecanoyl-[acyl-carrier protein] + NAD+ <=> trans-Dodec-2-enoyl-[acp] + NADH + H+ (R04724, EC 1.3.1.9). Catalysed by enoyl-[acyl-carrier protein] reductase I: fabI. Alternatively: Dodecanoyl-[acyl-carrier protein] + NADP+ <=> trans-Dodec-2-enoyl-[acp] + NADPH + H+ (R04725, EC 1.3.1.10). Catalysed by enoyl-[acyl-carrier protein] reductase I: fabI.
21) Dodecanoyl-[acyl-carrier protein] + Malonyl-[acyl-carrier protein] => 3-Oxotetradecanoyl-[acp]. Dodecanoyl-[acyl-carrier protein] + Malonyl-[acyl-carrier protein] <=> 3-Oxotetradecanoyl-[acp] + CO2 + Acyl-carrier protein (R04726, EC 2.3.1.179). Catalysed by 3-oxoacyl-[acyl-carrier-protein] synthase II: fabF.
22) 3-Oxotetradecanoyl-[acp] <=> (3R)-3-Hydroxytetradecanoyl-[acyl-carrier protein]. (3R)-3-Hydroxytetradecanoyl-[acyl-carrier protein] + NADP+ <=> 3-Oxotetradecanoyl-[acp] + NADPH + H+ (R04566, EC 1.1.1.100). Catalysed by 3-oxoacyl-[acyl-carrier protein] reductase: SHYC_00400, fabG-1, fabG-2.
23) (3R)-3-Hydroxytetradecanoyl-[acyl-carrier protein] <=> trans-Tetradec-2-enoyl-[acp]. (3R)-3-Hydroxytetradecanoyl-[acyl-carrier protein] <=> trans-Tetradec-2-enoyl-[acp] + H2O (R04568, EC 4.2.1.59). Catalysed by 3-hydroxyacyl-[acyl-carrier-protein] dehydratase: fabZ.
24) trans-Tetradec-2-enoyl-[acp] <=> Tetradecanoyl-[acp]. Tetradecanoyl-[acp] + NAD+ <=> trans-Tetradec-2-enoyl-[acp] + NADH + H+ (R04966, EC 1.3.1.9). Catalysed by enoyl-[acyl-carrier protein] reductase I: fabI. Alternatively: Tetradecanoyl-[acp] + NADP+ <=> trans-Tetradec-2-enoyl-[acp] + NADPH + H+ (R04967, EC 1.3.1.10). Catalysed by enoyl-[acyl-carrier protein] reductase I: fabI.
25) Tetradecanoyl-[acp] + Malonyl-[acyl-carrier protein] => 3-Oxohexadecanoyl-[acp]. Tetradecanoyl-[acp] + Malonyl-[acyl-carrier protein] <=> 3-Oxohexadecanoyl-[acp] + CO2 + Acyl-carrier protein (R04968, EC 2.3.1.179). Catalysed by 3-oxoacyl-[acyl-carrier-protein] synthase II: fabF.
26) 3-Oxohexadecanoyl-[acp] <=> (3R)-3-Hydroxypalmitoyl-[acyl-carrier protein]. (3R)-3-Hydroxypalmitoyl-[acyl-carrier protein] + NADP+ <=> 3-Oxohexadecanoyl-[acp] + NADPH + H+ (R04543, EC 1.1.1.100). Catalysed by 3-oxoacyl-[acyl-carrier protein] reductase: SHYC_00400, fabG-1, fabG-2.
27) (3R)-3-Hydroxypalmitoyl-[acyl-carrier protein] <=> trans-Hexadec-2-enoyl-[acp]. (3R)-3-Hydroxypalmitoyl-[acyl-carrier protein] <=> trans-Hexadec-2-enoyl-[acp] + H2O (R04544, EC 4.2.1.59). Catalysed by 3-hydroxyacyl-[acyl-carrier-protein] dehydratase: fabZ.
28) trans-Hexadec-2-enoyl-[acp] <=> Hexadecanoyl-[acp]. Hexadecanoyl-[acp] + NAD+ <=> trans-Hexadec-2-enoyl-[acp] + NADH + H+ (R04969, EC 1.3.1.9). Catalysed by enoyl-[acyl-carrier protein] reductase I: fabI. Alternatively: Hexadecanoyl-[acp] + NADP+ <=> trans-Hexadec-2-enoyl-[acp] + NADPH + H+ (R04970, EC 1.3.1.10). Catalysed by enoyl-[acyl-carrier protein] reductase I: fabI.

## Fatty acid biosynthesis, initiation (module M00082, complete in this genome)
1) Acetyl-CoA <=> Malonyl-CoA. ATP + Acetyl-CoA + HCO3- <=> ADP + Orthophosphate + Malonyl-CoA (R00742, EC 6.4.1.2). Catalysed by acetyl-CoA carboxylase, biotin carboxylase subunit: accC (SHYC_06540), SHYC_06945; acetyl-CoA carboxylase carboxyl transferase subunit alpha: accA (SHYC_06135); acetyl-CoA carboxylase carboxyl transferase subunit beta: accD (SHYC_06130); acetyl-CoA carboxylase biotin carboxyl carrier protein: accB-1 (SHYC_06535), accB-2 (SHYC_06940).
2) Malonyl-CoA => Malonyl-[acyl-carrier protein]. Malonyl-CoA + Acyl-carrier protein <=> CoA + Malonyl-[acyl-carrier protein] (R01626, EC 2.3.1.39). Catalysed by [acyl-carrier-protein] S-malonyltransferase: fabD (SHYC_08265).
3) From the substrate of step 1: Acetyl-CoA => Acetyl-[acyl-carrier protein]. Reaction R01624.
4) Acetyl-[acyl-carrier protein] + Malonyl-[acyl-carrier protein] => Acetoacetyl-[acp]. Reaction R04355 (fabF), as in step 1 of module M00083.
* Alternative to steps 3-4: Acetyl-CoA + Malonyl-[acyl-carrier protein] => Acetoacetyl-[acp]. Acetyl-CoA + Malonyl-[acyl-carrier protein] <=> Acetoacetyl-[acp] + CoA + CO2 (R10707, EC 2.3.1.180). Catalysed by 3-oxoacyl-[acyl-carrier-protein] synthase III: fabH (SHYC_09400).

## Further reactions
* Hexadecanoic acid => Palmitoyl-CoA. ATP + Hexadecanoic acid + CoA <=> AMP + Palmitoyl-CoA + Diphosphate (R01280, EC 6.2.1.3). Catalysed by long-chain-fatty-acid---CoA ligase: fadE (SHYC_01150), vraA (SHYC_10785).
* Acyl-[acyl-carrier protein] + Malonyl-[acyl-carrier protein] => 3-Oxoacyl-[acyl-carrier protein]. Acyl-[acyl-carrier protein] + Malonyl-[acyl-carrier protein] <=> 3-Oxoacyl-[acyl-carrier protein] + CO2 + Acyl-carrier protein (R02768, EC 2.3.1.179). Catalysed by 3-oxoacyl-[acyl-carrier-protein] synthase II: fabF.
* 3-Oxoacyl-[acyl-carrier protein] <=> (3R)-3-Hydroxyacyl-[acyl-carrier protein]. (3R)-3-Hydroxyacyl-[acyl-carrier protein] + NADP+ <=> 3-Oxoacyl-[acyl-carrier protein] + NADPH + H+ (R02767, EC 1.1.1.100). Catalysed by 3-oxoacyl-[acyl-carrier protein] reductase: SHYC_00400, fabG-1, fabG-2.
* (3R)-3-Hydroxyacyl-[acyl-carrier protein] <=> trans-2,3-Dehydroacyl-[acyl-carrier protein]. (3R)-3-Hydroxyacyl-[acyl-carrier protein] <=> trans-2,3-Dehydroacyl-[acyl-carrier protein] + H2O (R10208, EC 4.2.1.59). Catalysed by 3-hydroxyacyl-[acyl-carrier-protein] dehydratase: fabZ.
* trans-2,3-Dehydroacyl-[acyl-carrier protein] <=> Acyl-[acyl-carrier protein]. Acyl-[acyl-carrier protein] + NAD+ <=> trans-2,3-Dehydroacyl-[acyl-carrier protein] + NADH + H+ (R01403, EC 1.3.1.9). Catalysed by enoyl-[acyl-carrier protein] reductase I: fabI.
* trans-2,3-Dehydroacyl-[acyl-carrier protein] <=> Acyl-[acyl-carrier protein]. Acyl-[acyl-carrier protein] + NADP+ <=> trans-2,3-Dehydroacyl-[acyl-carrier protein] + NADPH + H+ (R01404, EC 1.3.1.10). Catalysed by enoyl-[acyl-carrier protein] reductase I: fabI.
* Hexadecanoyl-[acp] + Malonyl-[acyl-carrier protein] => 3-Oxostearoyl-[acp]. Hexadecanoyl-[acp] + Malonyl-[acyl-carrier protein] <=> 3-Oxostearoyl-[acp] + Acyl-carrier protein + CO2 (R07762, EC 2.3.1.179). Catalysed by 3-oxoacyl-[acyl-carrier-protein] synthase II: fabF.
* 3-Oxostearoyl-[acp] <=> (3R)-3-Hydroxyoctadecanoyl-[acyl-carrier protein]. 3-Oxostearoyl-[acp] + NADPH + H+ <=> (3R)-3-Hydroxyoctadecanoyl-[acyl-carrier protein] + NADP+ (R07763, EC 1.1.1.100). Catalysed by 3-oxoacyl-[acyl-carrier protein] reductase: SHYC_00400, fabG-1, fabG-2.
* (3R)-3-Hydroxyoctadecanoyl-[acyl-carrier protein] <=> (2E)-Octadecenoyl-[acp]. (3R)-3-Hydroxyoctadecanoyl-[acyl-carrier protein] <=> (2E)-Octadecenoyl-[acp] + H2O (R07764, EC 2.3.1.-, 4.2.1.-). Catalysed by 3-hydroxyacyl-[acyl-carrier-protein] dehydratase: fabZ.
* (2E)-Octadecenoyl-[acp] <=> Octadecanoyl-[acyl-carrier protein]. (2E)-Octadecenoyl-[acp] + NADH + H+ <=> Octadecanoyl-[acyl-carrier protein] + NAD+ (R07765, EC 1.3.1.9). Catalysed by enoyl-[acyl-carrier protein] reductase I: fabI.
* Long-chain fatty acid => Long-chain acyl-CoA. ATP + Long-chain fatty acid + CoA <=> AMP + Diphosphate + Long-chain acyl-CoA (R00390, EC 6.2.1.3). Catalysed by long-chain-fatty-acid---CoA ligase: fadE, vraA.

## Modules complete in this genome
* beta-Oxidation, acyl-CoA synthesis (M00086)
* Fatty acid biosynthesis, initiation (M00082)
* Fatty acid biosynthesis, elongation (M00083)
